# Protein modification (part 1 of 2)

Organism: Brassica oleracea
Source: MapMan bin assignment (PLAZA 5.0)

Protein modification > glycosylation (123):
- BolC1t00679H
- BolC1t01175H
- BolC1t01447H
- BolC1t01458H
- BolC1t02532H
- BolC1t03347H
- BolC1t03856H
- BolC1t05198H
- BolC1t05702H
- BolC1t05759H
- BolC2t06286H
- BolC2t06561H
- BolC2t06672H
- BolC2t07426H
- BolC2t07427H
- BolC2t07985H
- BolC2t09212H
- BolC2t10167H
- BolC2t11067H
- BolC2t12028H
- BolC3t12656H
- BolC3t12664H
- BolC3t13204H
- BolC3t13286H
- BolC3t13585H
- BolC3t13671H
- BolC3t13711H
- BolC3t14011H
- BolC3t14066H
- BolC3t15010H
- BolC3t15556H
- BolC3t16760H
- BolC3t16848H
- BolC3t17434H
- BolC3t17819H
- BolC3t18001H
- BolC3t18002H
- BolC3t18518H
- BolC3t18674H
- BolC3t19507H
- BolC3t20629H
- BolC3t21341H
- BolC3t21533H
- BolC4t21915H
- BolC4t22192H
- BolC4t22343H
- BolC4t22416H
- BolC4t22898H
- BolC4t23289H
- BolC4t24319H
- BolC4t25088H
- BolC4t25281H
- BolC4t26090H
- BolC4t27062H
- BolC4t27560H
- BolC4t27926H
- BolC4t28056H
- BolC5t28793H
- BolC5t29329H
- BolC5t29726H
- BolC5t30202H
- BolC5t30227H
- BolC5t30481H
- BolC5t30614H
- BolC5t31086H
- BolC5t31884H
- BolC5t32985H
- BolC5t33305H
- BolC5t34201H
- BolC5t34308H
- BolC5t34848H
- BolC5t34850H
- BolC6t35383H
- BolC6t35578H
- BolC6t35781H
- BolC6t36330H
- BolC6t38405H
- BolC6t38427H
- BolC6t38956H
- BolC6t39005H
- BolC6t39662H
- BolC6t39879H
- BolC6t39919H
- BolC6t40084H
- BolC6t40287H
- BolC7t41138H
- BolC7t42308H
- BolC7t42479H
- BolC7t42516H
- BolC7t42835H
- BolC7t43044H
- BolC7t43770H
- BolC7t45459H
- BolC7t45610H
- BolC7t46794H
- BolC8t47184H
- BolC8t47360H
- BolC8t47998H
- BolC8t48554H
- BolC8t49101H
- BolC8t49124H
- BolC8t49386H
- BolC8t49568H
- BolC8t49890H
- BolC8t50867H
- BolC8t51441H
- BolC8t51983H
- BolC8t52696H
- BolC8t52928H
- BolC9t53609H
- BolC9t53865H
- BolC9t54060H
- BolC9t54197H
- BolC9t57192H
- BolC9t57624H
- BolC9t57944H
- BolC9t57945H
- BolC9t57951H
- BolC9t58514H
- BolC9t59203H
- BolC9t59715H
- BolC9t60140H
- BolC9t60149H

Protein modification > methylation (6):
BolC2t07806H BolC1t01100H BolC1t02557H BolC1t01102H BolC3t12957H BolC8t51272H

Protein modification > targeting peptide maturation (70):
BolC1t00106H, BolC1t00507H, BolC1t00959H, BolC1t01391H, BolC1t04455H, BolC1t04823H, BolC1t05483H, BolC1t05832H, BolC1t05921H, BolC2t11200H, BolC2t11879H, BolC2t12469H, BolC3t12830H, BolC3t12987H, BolC3t13069H, BolC3t13584H, BolC3t14288H, BolC3t14452H, BolC3t15040H, BolC3t16424H, BolC3t17311H, BolC3t21357H, BolC3t21391H, BolC3t21394H, BolC4t22052H,
BolC4t22371H, BolC4t23267H, BolC4t23621H, BolC4t23622H, BolC4t25605H, BolC4t25616H, BolC4t27442H, BolC4t28272H, BolC4t28507H, BolC5t28829H, BolC5t29115H, BolC5t29273H, BolC5t29438H, BolC5t33732H, BolC5t33819H, BolC5t34543H, BolC5t34856H, BolC5t35005H, BolC5t35110H, BolC6t35586H, BolC6t35813H, BolC6t35886H, BolC6t36525H, BolC6t36595H, BolC6t36931H,
BolC7t41630H, BolC7t42048H, BolC7t43877H, BolC7t44609H, BolC7t45413H, BolC7t46407H, BolC8t47016H, BolC8t48898H, BolC8t50928H, BolC8t51641H, BolC8t52624H, BolC8t52893H, BolC9t53503H, BolC9t54758H, BolC9t55396H, BolC9t55727H, BolC9t55957H, BolC9t59400H, BolC9t59563H, BolC9t59939H

Protein modification > cysteine disulfide formation (31):
BolC5t30053H, BolC6t39692H, BolC1t00315H, BolC7t43709H, BolC8t49747H, BolC6t40179H, BolC7t42728H, BolC5t30775H, BolC4t23214H, BolC2t09326H, BolC4t21686H, BolC3t15449H, BolC2t09488H, BolC6t40002H, BolC6t39695H, BolC3t21376H, BolC8t50625H, BolC7t44940H, BolC4t25518H, BolC8t52070H, BolC2t11016H, BolC9t58210H, BolC5t33329H, BolC4t22462H, BolC3t20343H,
BolC5t32456H, BolC5t29359H, BolC3t21249H, BolC2t07243H, BolC5t29097H, BolC6t35837H

Protein modification > protein folding (71):
BolC4t25430H, BolC3t19982H, BolC8t50350H, BolC3t20817H, BolC5t33848H, BolC3t18151H, BolC2t11728H, BolC4t28186H, BolC9t54198H, BolC7t45907H, BolC3t13573H, BolC3t13862H, BolC9t57929H, BolC1t00379H, BolC1t04283H, BolC5t35152H, BolC4t27492H, BolC9t53886H, BolC3t18222H, BolC3t20518H, BolC3t16608H, BolC9t57936H, BolC5t34458H, BolC1t04280H, BolC7t40891H,
BolC1t00076H, BolC2t09566H, BolC2t06553H, BolC1t00386H, BolC1t00541H, BolC3t19533H, BolC8t50745H, BolC3t17738H, BolC7t40480H, BolC3t17767H, BolC4t27997H, BolC7t45194H, BolC5t31183H, BolC4t24771H, BolC4t23611H, BolC7t44447H, BolC6t36506H, BolC3t18453H, BolC4t27490H, BolC8t51897H, BolC2t12401H, BolC4t28556H, BolC4t24519H, BolC3t19161H, BolC8t52908H,
BolC9t55668H, BolC3t17742H, BolC3t17737H, BolC8t50709H, BolC8t50760H, BolC4t26527H, BolC3t19686H, BolC9t57940H, BolC6t37369H, BolC4t22846H, BolC3t13184H, BolC7t44446H, BolC4t22477H, BolC7t46774H, BolC4t24608H, BolC1t00651H, BolC7t42459H, BolC2t07733H, BolC6t38505H, BolC7t45986H, BolC8t51277H

Protein modification > acetylation (18):
BolC6t38078H, BolC2t06455H, BolC2t12316H, BolC5t35048H, BolC8t49485H, BolC4t22561H, BolC9t57888H, BolC9t59376H, BolC2t06589H, BolC9t59169H, BolC4t24370H, BolC3t13414H, BolC6t40424H, BolC2t09744H, BolC4t28203H, BolSC21t60229H, BolC8t47222H, BolC9t58861H

Protein modification > lipidation (42):
- BolC5t35145H
- BolC5t30156H
- BolC5t29441H
- BolC7t46548H
- BolC1t00330H
- BolC9t58552H
- BolC3t13629H
- BolC8t50963H
- BolC5t34674H
- BolC9t54135H
- BolC8t52327H
- BolC3t14068H
- BolC9t57716H
- BolC6t37673H
- BolC4t22421H
- BolC8t49364H
- BolC9t58450H
- BolC1t02111H
- BolC7t43557H
- BolC8t52512H
- BolC2t06667H
- BolC8t49130H
- BolC9t54506H
- BolC1t02678H
- BolC5t34669H
- BolC4t22431H
- BolC9t58577H
- BolC8t51865H
- BolC8t50864H
- BolC8t52009H
- BolC4t25089H
- BolC3t18507H
- BolC9t54793H
- BolC2t07037H
- BolC4t22971H
- BolC4t28740H
- BolC2t07140H
- BolC9t58830H
- BolC2t06047H
- BolC4t28228H
- BolC4t26289H
- BolC9t60146H

Protein modification > phosphorylation (1646):
BolC1t00013H, BolC1t00040H, BolC1t00054H, BolC1t00103H, BolC1t00181H, BolC1t00189H, BolC1t00265H, BolC1t00323H, BolC1t00332H, BolC1t00349H, BolC1t00358H, BolC1t00374H, BolC1t00416H, BolC1t00421H, BolC1t00444H, BolC1t00467H, BolC1t00505H, BolC1t00540H, BolC1t00599H, BolC1t00619H, BolC1t00625H, BolC1t00661H, BolC1t00669H, BolC1t00690H, BolC1t00710H,
BolC1t00745H, BolC1t00762H, BolC1t00767H, BolC1t00774H, BolC1t00787H, BolC1t00927H, BolC1t00970H, BolC1t01008H, BolC1t01016H, BolC1t01022H, BolC1t01050H, BolC1t01051H, BolC1t01057H, BolC1t01062H, BolC1t01078H, BolC1t01097H, BolC1t01157H, BolC1t01178H, BolC1t01180H, BolC1t01237H, BolC1t01246H, BolC1t01247H, BolC1t01272H, BolC1t01377H, BolC1t01389H,
BolC1t01408H, BolC1t01429H, BolC1t01482H, BolC1t01513H, BolC1t01564H, BolC1t01582H, BolC1t01639H, BolC1t01679H, BolC1t01682H, BolC1t01683H, BolC1t01685H, BolC1t01710H, BolC1t01711H, BolC1t01715H, BolC1t01716H, BolC1t01730H, BolC1t01731H, BolC1t01732H, BolC1t01803H, BolC1t01857H, BolC1t01900H, BolC1t01907H, BolC1t01932H, BolC1t01987H, BolC1t02108H,
BolC1t02111H, BolC1t02182H, BolC1t02195H, BolC1t02209H, BolC1t02240H, BolC1t02287H, BolC1t02288H, BolC1t02482H, BolC1t02501H, BolC1t02706H, BolC1t02803H, BolC1t02808H, BolC1t02825H, BolC1t02833H, BolC1t02838H, BolC1t02846H, BolC1t02850H, BolC1t02915H, BolC1t02937H, BolC1t02976H, BolC1t03084H, BolC1t03130H, BolC1t03251H, BolC1t03284H, BolC1t03408H,
BolC1t03523H, BolC1t03590H, BolC1t03687H, BolC1t03709H, BolC1t03716H, BolC1t03723H, BolC1t03798H, BolC1t03811H, BolC1t03817H, BolC1t03818H, BolC1t03826H, BolC1t03862H, BolC1t03919H, BolC1t03940H, BolC1t03952H, BolC1t03965H, BolC1t04002H, BolC1t04066H, BolC1t04117H, BolC1t04324H, BolC1t04360H, BolC1t04374H, BolC1t04407H, BolC1t04417H, BolC1t04458H,
BolC1t04499H, BolC1t04512H, BolC1t04597H, BolC1t04598H, BolC1t04642H, BolC1t04655H, BolC1t04656H, BolC1t04687H, BolC1t04719H, BolC1t04808H, BolC1t04877H, BolC1t04886H, BolC1t04919H, BolC1t04928H, BolC1t04940H, BolC1t04970H, BolC1t05037H, BolC1t05042H, BolC1t05147H, BolC1t05186H, BolC1t05194H, BolC1t05256H, BolC1t05318H, BolC1t05385H, BolC1t05430H,
BolC1t05469H, BolC1t05487H, BolC1t05490H, BolC1t05491H, BolC1t05571H, BolC1t05592H, BolC1t05598H, BolC1t05661H, BolC1t05680H, BolC1t05685H, BolC1t05714H, BolC1t05797H, BolC1t05868H, BolC1t05870H, BolC1t05879H, BolC1t05918H, BolC1t05925H, BolC1t05926H, BolC1t05949H, BolC2t05985H, BolC2t05991H, BolC2t06003H, BolC2t06004H, BolC2t06009H, BolC2t06042H,
BolC2t06058H, BolC2t06066H, BolC2t06100H, BolC2t06248H, BolC2t06259H, BolC2t06304H, BolC2t06400H, BolC2t06411H, BolC2t06412H, BolC2t06423H, BolC2t06433H, BolC2t06490H, BolC2t06499H, BolC2t06510H, BolC2t06536H, BolC2t06658H, BolC2t06756H, BolC2t06763H, BolC2t06790H, BolC2t06883H, BolC2t06900H, BolC2t06906H, BolC2t06920H, BolC2t06956H, BolC2t07061H,
BolC2t07083H, BolC2t07111H, BolC2t07113H, BolC2t07199H, BolC2t07246H, BolC2t07276H, BolC2t07277H, BolC2t07375H, BolC2t07381H, BolC2t07383H, BolC2t07385H, BolC2t07392H, BolC2t07409H, BolC2t07412H, BolC2t07453H, BolC2t07455H, BolC2t07459H, BolC2t07470H, BolC2t07594H, BolC2t07612H, BolC2t07620H, BolC2t07637H, BolC2t07675H, BolC2t07684H, BolC2t07714H,
BolC2t07787H, BolC2t07913H, BolC2t07919H, BolC2t08187H, BolC2t08352H, BolC2t08485H, BolC2t08523H, BolC2t08683H, BolC2t08688H, BolC2t08754H, BolC2t08757H, BolC2t08772H, BolC2t08788H, BolC2t08809H, BolC2t08810H, BolC2t08817H, BolC2t08818H, BolC2t08825H, BolC2t08942H, BolC2t08949H, BolC2t09027H, BolC2t09043H, BolC2t09059H, BolC2t09069H, BolC2t09075H,
BolC2t09157H, BolC2t09204H, BolC2t09390H, BolC2t09449H, BolC2t09472H, BolC2t09624H, BolC2t09645H, BolC2t09679H, BolC2t09680H, BolC2t09681H, BolC2t09683H, BolC2t09696H, BolC2t09718H, BolC2t09790H, BolC2t09852H, BolC2t09906H, BolC2t10006H, BolC2t10041H, BolC2t10053H, BolC2t10063H, BolC2t10258H, BolC2t10293H, BolC2t10296H, BolC2t10381H, BolC2t10430H,
BolC2t10435H, BolC2t10524H, BolC2t10558H, BolC2t10568H, BolC2t10638H, BolC2t10681H, BolC2t10716H, BolC2t10718H, BolC2t10770H, BolC2t10861H, BolC2t10864H, BolC2t10866H, BolC2t11034H, BolC2t11075H, BolC2t11115H, BolC2t11124H, BolC2t11182H, BolC2t11335H, BolC2t11396H, BolC2t11539H, BolC2t11545H, BolC2t11572H, BolC2t11591H, BolC2t11647H, BolC2t11707H,
BolC2t11798H, BolC2t11837H, BolC2t11849H, BolC2t11897H, BolC2t11902H, BolC2t11913H, BolC2t11940H, BolC2t11987H, BolC2t12010H, BolC2t12046H, BolC2t12047H, BolC2t12059H, BolC2t12133H, BolC2t12134H, BolC2t12204H, BolC2t12205H, BolC2t12208H, BolC2t12269H, BolC2t12318H, BolC2t12376H, BolC2t12439H, BolC2t12485H, BolC2t12518H, BolC2t12524H, BolC3t12569H,
BolC3t12585H, BolC3t12586H, BolC3t12588H, BolC3t12607H, BolC3t12619H, BolC3t12652H, BolC3t12675H, BolC3t12691H, BolC3t12722H, BolC3t12777H, BolC3t12810H, BolC3t12920H, BolC3t12945H, BolC3t12979H, BolC3t13016H, BolC3t13044H, BolC3t13113H, BolC3t13139H, BolC3t13249H, BolC3t13273H, BolC3t13289H, BolC3t13370H, BolC3t13399H, BolC3t13440H, BolC3t13501H,
BolC3t13518H, BolC3t13524H, BolC3t13526H, BolC3t13535H, BolC3t13545H, BolC3t13552H, BolC3t13561H, BolC3t13611H, BolC3t13628H, BolC3t13755H, BolC3t13756H, BolC3t13820H, BolC3t13826H, BolC3t13844H, BolC3t13852H, BolC3t13885H, BolC3t13888H, BolC3t13896H, BolC3t13897H, BolC3t13907H, BolC3t13930H, BolC3t13933H, BolC3t13959H, BolC3t13963H, BolC3t13990H,
BolC3t13994H, BolC3t14043H, BolC3t14062H, BolC3t14113H, BolC3t14129H, BolC3t14183H, BolC3t14203H, BolC3t14277H, BolC3t14278H, BolC3t14328H, BolC3t14348H, BolC3t14349H, BolC3t14378H, BolC3t14403H, BolC3t14420H, BolC3t14449H, BolC3t14477H, BolC3t14480H, BolC3t14546H, BolC3t14643H, BolC3t14661H, BolC3t14673H, BolC3t14685H, BolC3t14748H, BolC3t14762H,
BolC3t14791H, BolC3t14846H, BolC3t14852H, BolC3t14917H, BolC3t14931H, BolC3t14961H, BolC3t14981H, BolC3t14982H, BolC3t14999H, BolC3t15012H, BolC3t15030H, BolC3t15054H, BolC3t15065H, BolC3t15109H, BolC3t15174H, BolC3t15193H, BolC3t15211H, BolC3t15261H, BolC3t15268H, BolC3t15313H, BolC3t15473H, BolC3t15478H, BolC3t15490H, BolC3t15589H, BolC3t15590H,
BolC3t15612H, BolC3t15638H, BolC3t15639H, BolC3t15654H, BolC3t15663H, BolC3t15705H, BolC3t15727H, BolC3t15745H, BolC3t15771H, BolC3t15776H, BolC3t15855H, BolC3t15862H, BolC3t15863H, BolC3t15942H, BolC3t15946H, BolC3t15949H, BolC3t15993H, BolC3t16018H, BolC3t16075H, BolC3t16076H, BolC3t16091H, BolC3t16102H, BolC3t16173H, BolC3t16179H, BolC3t16181H,
BolC3t16244H, BolC3t16245H, BolC3t16255H, BolC3t16291H, BolC3t16295H, BolC3t16296H, BolC3t16327H, BolC3t16403H, BolC3t16409H, BolC3t16421H, BolC3t16441H, BolC3t16461H, BolC3t16509H, BolC3t16592H, BolC3t16616H, BolC3t16629H, BolC3t16645H, BolC3t16702H, BolC3t16908H, BolC3t16918H, BolC3t16920H, BolC3t16991H, BolC3t16994H, BolC3t16995H, BolC3t17035H,
BolC3t17074H, BolC3t17137H, BolC3t17162H, BolC3t17169H, BolC3t17268H, BolC3t17272H, BolC3t17304H, BolC3t17337H, BolC3t17367H, BolC3t17382H, BolC3t17404H, BolC3t17406H, BolC3t17439H, BolC3t17451H, BolC3t17521H, BolC3t17662H, BolC3t17708H, BolC3t17712H, BolC3t17776H, BolC3t17778H, BolC3t17830H, BolC3t17836H, BolC3t17844H, BolC3t17876H, BolC3t17968H,
BolC3t18069H, BolC3t18083H, BolC3t18103H, BolC3t18122H, BolC3t18142H, BolC3t18260H, BolC3t18280H, BolC3t18306H, BolC3t18309H, BolC3t18341H, BolC3t18382H, BolC3t18386H, BolC3t18502H, BolC3t18528H, BolC3t18533H, BolC3t18657H, BolC3t18715H, BolC3t18722H, BolC3t18817H, BolC3t18843H, BolC3t18872H, BolC3t18897H, BolC3t18922H, BolC3t19020H, BolC3t19086H,
BolC3t19153H, BolC3t19202H, BolC3t19252H, BolC3t19254H, BolC3t19255H, BolC3t19256H, BolC3t19268H, BolC3t19319H, BolC3t19375H, BolC3t19395H, BolC3t19422H, BolC3t19469H, BolC3t19537H, BolC3t19588H, BolC3t19790H, BolC3t19819H, BolC3t19861H, BolC3t19871H, BolC3t19873H, BolC3t19874H, BolC3t19935H, BolC3t19936H, BolC3t19962H, BolC3t19965H, BolC3t20018H,
BolC3t20040H, BolC3t20330H, BolC3t20343H, BolC3t20375H, BolC3t20413H, BolC3t20415H, BolC3t20431H, BolC3t20442H, BolC3t20568H, BolC3t20596H, BolC3t20646H, BolC3t20684H, BolC3t20751H, BolC3t20752H, BolC3t20753H, BolC3t20787H, BolC3t20868H, BolC3t20917H, BolC3t20953H, BolC3t20983H, BolC3t20995H, BolC3t21048H, BolC3t21052H, BolC3t21053H, BolC3t21076H,
BolC3t21122H, BolC3t21148H, BolC3t21268H, BolC3t21271H, BolC3t21286H, BolC3t21345H, BolC3t21346H, BolC3t21353H, BolC3t21369H, BolC3t21378H, BolC3t21380H, BolC3t21428H, BolC3t21491H, BolC3t21496H, BolC3t21547H, BolC3t21601H, BolC3t21627H, BolC3t21639H, BolC3t21640H, BolC4t21712H, BolC4t21728H, BolC4t21759H, BolC4t21889H, BolC4t21943H, BolC4t21951H,
BolC4t21958H, BolC4t22004H, BolC4t22023H, BolC4t22034H, BolC4t22044H, BolC4t22065H, BolC4t22097H, BolC4t22104H, BolC4t22195H, BolC4t22212H, BolC4t22253H, BolC4t22268H, BolC4t22304H, BolC4t22317H, BolC4t22345H, BolC4t22350H, BolC4t22357H, BolC4t22382H, BolC4t22411H, BolC4t22494H, BolC4t22681H, BolC4t22804H, BolC4t22823H, BolC4t22893H, BolC4t22929H,
BolC4t22955H, BolC4t23001H, BolC4t23068H, BolC4t23071H, BolC4t23119H, BolC4t23125H, BolC4t23184H, BolC4t23208H, BolC4t23249H, BolC4t23266H, BolC4t23396H, BolC4t23483H, BolC4t23487H, BolC4t23519H, BolC4t23538H, BolC4t23553H, BolC4t23597H, BolC4t23598H, BolC4t23686H, BolC4t23687H, BolC4t23694H, BolC4t23727H, BolC4t23732H, BolC4t23829H, BolC4t23853H,
BolC4t23933H, BolC4t24018H, BolC4t24226H, BolC4t24237H, BolC4t24260H, BolC4t24264H, BolC4t24285H, BolC4t24293H, BolC4t24325H, BolC4t24333H, BolC4t24399H, BolC4t24477H, BolC4t24483H, BolC4t24522H, BolC4t24525H, BolC4t24529H, BolC4t24593H, BolC4t24855H, BolC4t24858H, BolC4t24867H, BolC4t24870H, BolC4t24872H, BolC4t24910H, BolC4t24942H, BolC4t24964H,
BolC4t25115H, BolC4t25150H, BolC4t25153H, BolC4t25227H, BolC4t25256H, BolC4t25280H, BolC4t25300H, BolC4t25336H, BolC4t25408H, BolC4t25429H, BolC4t25445H, BolC4t25493H, BolC4t25694H, BolC4t25695H, BolC4t25715H, BolC4t25717H, BolC4t25822H, BolC4t25839H, BolC4t25897H, BolC4t25908H, BolC4t25934H, BolC4t25941H, BolC4t26047H, BolC4t26071H, BolC4t26103H

Identifier: 18
Child terms with annotated genes: Protein modification > glycosylation (123); Protein modification > methylation (6); Protein modification > targeting peptide maturation (70); Protein modification > cysteine disulfide formation (31); Protein modification > protein folding (71); Protein modification > acetylation (18); Protein modification > lipidation (42); Protein modification > phosphorylation (1646); Protein modification > ADP-ribosylation (8); Protein modification > tyrosine sulfation (2); Protein modification > S-nitrosylation (7); Protein modification > S-glutathionylation (59); Protein modification > hydroxylation (23)
